Isopentenyl diphosphate biosynthesis via DXP pathway in Nonomuraea aridisoli

Class: Isoprenoid biosynthesis. Proteins placed by automatic annotation (unreviewed entries).

Sub-pathway: isopentenyl diphosphate from 1-deoxy-D-xylulose 5-phosphate
Step 1 of 6: 1-deoxy-D-xylulose-5-phosphate reductoisomerase (EC 1.1.1.267). Genes: dxr (C1J01_34860, A0A2W2E2H1)
  2-C-methyl-D-erythritol 4-phosphate + NADP(+) = 1-deoxy-D-xylulose 5-phosphate + NADPH + H(+) [RHEA:13717]
Step 2 of 6: 2-C-methyl-D-erythritol 4-phosphate cytidylyltransferase (EC 2.7.7.60). Genes: ispD (C1J01_26620, A0A2W2DRI5)
  2-C-methyl-D-erythritol 4-phosphate + CTP + H(+) = 4-CDP-2-C-methyl-D-erythritol + diphosphate [RHEA:13429]
Step 3 of 6: 4-(cytidine 5'-diphospho)-2-C-methyl-D-erythritol kinase (EC 2.7.1.148). Genes: ispE (C1J01_26315, A0A2W2EZA0)
  4-CDP-2-C-methyl-D-erythritol + ATP = 4-CDP-2-C-methyl-D-erythritol 2-phosphate + ADP + H(+) [RHEA:18437]
Step 4 of 6: 2-C-methyl-D-erythritol 2,4-cyclodiphosphate synthase (EC 4.6.1.12). Genes: ispF (C1J01_41980, A0A2W2D4H9)
  4-CDP-2-C-methyl-D-erythritol 2-phosphate = 2-C-methyl-D-erythritol 2,4-cyclic diphosphate + CMP [RHEA:23864]
Step 5 of 6: (E)-4-hydroxy-3-methylbut-2-enyl-diphosphate synthase (flavodoxin) (EC 1.17.7.3). Genes: ispG (C1J01_34855, A0A2W2F6T0)
  (2E)-4-hydroxy-3-methylbut-2-enyl diphosphate + oxidized [flavodoxin] + H2O + 2 H(+) = 2-C-methyl-D-erythritol 2,4-cyclic diphosphate + reduced [flavodoxin] [RHEA:43604]
Step 6 of 6: 4-hydroxy-3-methylbut-2-enyl diphosphate reductase (EC 1.17.7.4). Genes: ispH (C1J01_36120, A0A2W2E1I5)
  dimethylallyl diphosphate + 2 oxidized [2Fe-2S]-[ferredoxin] + H2O = (2E)-4-hydroxy-3-methylbut-2-enyl diphosphate + 2 reduced [2Fe-2S]-[ferredoxin] + 2 H(+) [RHEA:24825]
  isopentenyl diphosphate + 2 oxidized [2Fe-2S]-[ferredoxin] + H2O = (2E)-4-hydroxy-3-methylbut-2-enyl diphosphate + 2 reduced [2Fe-2S]-[ferredoxin] + 2 H(+) [RHEA:24488]
